Organism: Cenchrus purpureus
Source: MapMan bin assignment (PLAZA 5.0)

Genes assigned to this bin (3):
- GWHGAORA018463
- GWHGAORA018472
- GWHGAORA052146

MapMan bin: Lipid metabolism > glycerolipid biosynthesis > phosphatidate > plastidial phosphatidate biosynthesis > lysophosphatidate acyltransferase (ATS2)
Identifier: 5.2.1.1.3
Parent bin: Lipid metabolism > glycerolipid biosynthesis > phosphatidate > plastidial phosphatidate biosynthesis
